Organism: Roseivivax lentus. Proteins placed by automatic annotation (unreviewed entries).

Sub-pathway: L-seryl-tRNA(Sec) from L-serine and tRNA(Sec)
Step 1 of 1: serine--tRNA ligase (EC 6.1.1.11). Genes: serS (SAMN05421759_10665, A0A1N7MYT8)
  tRNA(Sec) + L-serine + ATP = L-seryl-tRNA(Sec) + AMP + diphosphate + H(+) [RHEA:42580]
  tRNA(Ser) + L-serine + ATP = L-seryl-tRNA(Ser) + AMP + diphosphate + H(+) [RHEA:12292]

Pathway: selenocysteinyl-tRNA(Sec) biosynthesis (aminoacyl-trna biosynthesis) in Roseivivax lentus.
